Organism: Phytohabitans flavus. Proteins placed by automatic annotation (unreviewed entries).

Other members. Genes: Pflav_060430 (A0A6F8Y0P9)

Pathway: methylamine degradation (one-carbon metabolism) in Phytohabitans flavus.
